Protein export - Flavobacterium album
KEGG pathway falb03060
Organism: Flavobacterium album (Prokaryotes > Bacteria > Bacteroidota > Flavobacterium)
Genes are placed on KEGG's reference pathway by orthology. The organism may not use every step.
Class: Genetic Information Processing > Folding, sorting and degradation

Genes:
  HYN59_01110: preprotein translocase subunit SecY [K03076]
  secE (HYN59_08795): preprotein translocase subunit SecE [K03073]
  secG (HYN59_07995): preprotein translocase subunit SecG [K03075]
  HYN59_09675: protein translocase subunit SecDF [K12257]
  yajC (HYN59_13830): preprotein translocase subunit YajC [K03210]
  HYN59_10890: membrane protein insertase YidC [K03217]
  HYN59_09300: preprotein translocase subunit SecA [K03070; EC 7.4.2.8]
  HYN59_00335: signal recognition particle protein [K03106; EC 3.6.5.4]
  ffs (HYN59_14320): signal recognition particle sRNA small type [K01983]
  HYN59_17810: signal recognition particle-docking protein FtsY [K03110]
  HYN59_04575: twin-arginine translocase TatA/TatE family subunit [K03116]
  HYN59_07055: twin-arginine translocase TatA/TatE family subunit [K03116]
  tatC (HYN59_08480): twin-arginine translocase subunit TatC [K03118]
  HYN59_08880: signal peptidase I [K03100; EC 3.4.21.89]
  HYN59_03865: lipoprotein signal peptidase [K03101; EC 3.4.23.36]
